1,4-dihydroxy-2-naphthoate biosynthesis in Jeotgalibacillus campisalis

Class: Quinol/quinone metabolism. Proteins placed by automatic annotation (unreviewed entries).

Sub-pathway: 1,4-dihydroxy-2-naphthoate from chorismate
Step 2 of 7: 2-succinyl-5-enolpyruvyl-6-hydroxy-3-cyclohexene-1-carboxylic-acid synthase (EC 2.2.1.9). Genes: menD (KR50_31350, A0A0C2VNI3)
  isochorismate + 2-oxoglutarate + H(+) = 5-enolpyruvoyl-6-hydroxy-2-succinyl-cyclohex-3-ene-1-carboxylate + CO2 [RHEA:25593]
Step 3 of 7: 2-succinyl-6-hydroxy-2,4-cyclohexadiene-1-carboxylate synthase (EC 4.2.99.20). Genes: menH (KR50_31340, A0A0C2V9D6)
  5-enolpyruvoyl-6-hydroxy-2-succinyl-cyclohex-3-ene-1-carboxylate = (1R,6R)-6-hydroxy-2-succinyl-cyclohexa-2,4-diene-1-carboxylate + pyruvate [RHEA:25597]
Step 4 of 7: o-succinylbenzoate synthase (EC 4.2.1.113). Genes: menC (KR50_31310, A0A0C2RV09)
  (1R,6R)-6-hydroxy-2-succinyl-cyclohexa-2,4-diene-1-carboxylate = 2-succinylbenzoate + H2O [RHEA:10196]
Step 5 of 7: o-succinylbenzoate--CoA ligase (EC 6.2.1.26). Genes: menE (KR50_31320, A0A0C2R5N0)
  2-succinylbenzoate + ATP + CoA = 2-succinylbenzoyl-CoA + AMP + diphosphate [RHEA:17009]
Step 6 of 7: 1,4-dihydroxy-2-naphthoyl-CoA synthase (EC 4.1.3.36). Genes: menB (KR50_31330, A0A0C2VM93)
  2-succinylbenzoyl-CoA + H(+) = 1,4-dihydroxy-2-naphthoyl-CoA + H2O [RHEA:26562]
